L-arginine biosynthesis in Pteropus alecto

Class: Amino-acid biosynthesis. Proteins placed by automatic annotation (unreviewed entries).

Sub-pathway: L-arginine from L-ornithine and carbamoyl phosphate
Step 2 of 3: argininosuccinate synthase (EC 6.3.4.5). Genes: PAL_GLEAN10012545 (L5K944)
  L-citrulline + L-aspartate + ATP = 2-(N(omega)-L-arginino)succinate + AMP + diphosphate + H(+) [RHEA:10932]
Step 3 of 3: argininosuccinate lyase (EC 4.3.2.1). Genes: PAL_GLEAN10011952 (L5K636)
  2-(N(omega)-L-arginino)succinate = fumarate + L-arginine [RHEA:24020]
